(R)-mevalonate biosynthesis in Aphanomyces astaci

Class: Metabolic intermediate biosynthesis. Proteins placed by automatic annotation (unreviewed entries).

Sub-pathway: (R)-mevalonate from acetyl-CoA
Step 3 of 3: hydroxymethylglutaryl-CoA reductase (NADPH) (EC 1.1.1.34). Genes: B5M09_004580 (A0A3R7WR13)
  (R)-mevalonate + 2 NADP(+) + CoA = (3S)-3-hydroxy-3-methylglutaryl-CoA + 2 NADPH + 2 H(+) [RHEA:15989]
